One subsystem of EMBL GEMs Maritalea myrionectae DSM 19524, a genome-scale metabolic model of Maritalea myrionectae DSM 19524: 5 reactions and 4 genes.
The model file names no subsystems; reactions are grouped by the subsystem or pathway that their identifiers have in BiGG, VMH, KEGG or MetaCyc, so a group may be only a fragment of its pathway.

1. Nicotinate-mononucleotide adenylyltransferase, EC 6.3.5.1
   ATP + Deamino-NAD+ + L-Glutamine + H2O → AMP + L-Glutamate + H+ + NAD+ + Diphosphate  (cytosol)
   Genes: WP_027833437.1

2. Nicotinamide ribonucleotide phosphohydrolase, EC 3.1.3.5
   H2O + NMN → Phosphate + N Ribosylnicotinamide C11H15N2O5  (cytosol)
   Genes: WP_027835950.1

3. Purine nucleoside phosphorylase, EC 2.4.2.1
   Phosphate + N Ribosylnicotinamide C11H15N2O5 ⇌ H+ + Nicotinamide + Alpha-D-Ribose 1-phosphate  (cytosol)
   Genes: WP_027833969.1 or WP_027835932.1

4. Nucleotide phosphatase, EC 2.4.2.1
   H+ + Nicotinate + Alpha-D-Ribose 1-phosphate → Phosphate + Nicotinate D-ribonucleoside  (cytosol)

5. Nicotinate D-ribonucleotide synthase (ATP), EC 2.7.1.173
   ATP + Nicotinate D-ribonucleoside → ADP + H+ + Nicotinate D-ribonucleotide  (cytosol)
   Genes: WP_027835950.1

Genes: WP_027833437.1, WP_027835950.1, WP_027833969.1, WP_027835932.1

Subsystem: NAD Metabolism